Siroheme biosynthesis in Pseudoramibacter porci

Class: Porphyrin-containing compound metabolism. Proteins placed by automatic annotation (unreviewed entries).

Sub-pathway: sirohydrochlorin from precorrin-2
Step 1 of 1: precorrin-2 dehydrogenase (EC 1.3.1.76). Genes: FYJ52_08690 (A0A7X2TBE2)
  precorrin-2 + NAD(+) = sirohydrochlorin + NADH + 2 H(+) [RHEA:15613]
